Anaplerotic Reactions in Caldicellulosiruptor saccharolyticus DSM 8903
Subsystem of EMBL GEMs Caldicellulosiruptor saccharolyticus DSM 8903, a genome-scale metabolic model of Caldicellulosiruptor saccharolyticus DSM 8903. It holds 3 reactions and 2 genes.
The model file names no subsystems; reactions are grouped by the subsystem or pathway that their identifiers have in BiGG, VMH, KEGG or MetaCyc, so a group may be only a fragment of its pathway.

1. Malic enzyme (NAD), EC 1.1.1.39
   L-Malate + NAD+ -> CO2 + NADH + Pyruvate  (cytosol)
   Genes: WP_011917579.1

2. Malic enzyme (NADP), EC 1.1.1.40
   L-Malate + NADP+ -> CO2 + NADPH + Pyruvate  (cytosol)
   Genes: WP_011917579.1

3. Phosphoenolpyruvate carboxykinase, EC 4.1.1.49
   ATP + Oxaloacetate -> ADP + CO2 + Phosphoenolpyruvate  (cytosol)
   Genes: WP_011915887.1